7,8-dihydroneopterin triphosphate biosynthesis in Spinactinospora alkalitolerans

Class: Cofactor biosynthesis. Proteins placed by automatic annotation (unreviewed entries).

Sub-pathway: 7,8-dihydroneopterin triphosphate from GTP
Step 1 of 1: GTP cyclohydrolase I (EC 3.5.4.16). Genes: folE (HDA32_005841, A0A852U3G4), folE (HDA32_005083, A0A852U4Z0)
  GTP + H2O = 7,8-dihydroneopterin 3'-triphosphate + formate + H(+) [RHEA:17473]
